Pyridoxal 5'-phosphate biosynthesis in Methanothrix thermoacetophila PT

Class: Cofactor biosynthesis. Proteins placed by automatic annotation (unreviewed entries).

Member: pyridoxal 5'-phosphate synthase (glutamine hydrolyzing) (EC 4.3.3.6). Genes: pdxS (Mthe_0919, A0B7N3)
  aldehydo-D-ribose 5-phosphate + D-glyceraldehyde 3-phosphate + L-glutamine = pyridoxal 5'-phosphate + L-glutamate + phosphate + 3 H2O + H(+) [RHEA:31507]
